LPS core biosynthesis in Actinomadura geliboluensis

Class: Bacterial outer membrane biogenesis. Proteins placed by automatic annotation (unreviewed entries).

Other members. Genes: ETD96_25650 (A0A5S4GMM3)
